# Virion - Herpesvirus - Nothoprocta perdicaria (Chilean tinamou)
KEGG pathway npd03266
Organism: Nothoprocta perdicaria (Chilean tinamou) (Eukaryotes > Animals > Birds > Palaeognathae)
The steps and any description are KEGG's general ones. This genome's genes are matched to them by orthology.
Class: Genetic Information Processing > Information processing in viruses

Genes
  112946313: poliovirus receptor-related protein 1 [K06081]
  ITGA5 (112950315): integrin alpha-5 [K06484]
  IGF2R (112951952): cation-independent mannose-6-phosphate receptor [K06564]
  TNFRSF14 (112957336): tumor necrosis factor receptor superfamily member 14 isoform X1 [K05152]
  IDE (112957530): insulin-degrading enzyme [K01408; EC 3.4.24.56]
  ITGB3 (112960286): integrin beta-3 [K06493]

Related pathways
  Herpes simplex virus 1 infection
